RNA biosynthesis > DNA-dependent RNA polymerase (Pol) complexes > Pol III catalytic subunits > subunit 2
Galdieria sulphuraria, MapMan bin assignment (Mercator4 X4, Ensembl Plants 39)

Identifier: 15.1.3.2
Parent bin: RNA biosynthesis > DNA-dependent RNA polymerase (Pol) complexes > Pol III catalytic subunits

Genes assigned to this bin (1):
- Gasu_46620 (DNA-directed RNA polymerase subunit)
